# Lipopolysaccharide biosynthesis - Edwardsiella piscicida EIB202
KEGG pathway etr00540
Organism: Edwardsiella piscicida EIB202 (Prokaryotes > Bacteria > Enterobacteria > Edwardsiella)
Projected from a reference pathway through KEGG orthologs, so not all of it need apply to this organism.
Class: Metabolism > Glycan biosynthesis and metabolism

Lipopolysaccharide (LPS) is the major component of the outer membrane of Gram-negative bacteria consisting of three domains: a hydrophobic anchor called lipid A, a non-repeating core oligosaccharide (OS) and a repetitive glycan polymer called O-antigen or O-polysaccharide (O-PS). The enzymes for the biosynthesis of lipid A are well conserved among Gram-negative bacterial species. The core OS connecting lipid A with O-antigen is divided into inner and outer parts. Five core types, K-12 and R1-R4, are identified in Escherichia coli, with the common inner part composed of Kdo (ketodeoxyoctulosonic acid) and Hep (heptose) residues and the outer part made of various sugar residues. O-antigen is the most variable part used for serotyping of pathogenic Escherichia coli, where about 170 types are known. All three domains are involved in toxicity, pathogenicity, antimicrobial resistance and other activities.

KDO2-lipid A biosynthesis, Raetz pathway, LpxL-LpxM type (module M00060, partly present):
Step 1: UDP-N-acetyl-alpha-D-glucosamine => UDP-3-O-(3-hydroxytetradecanoyl)-N-acetylglucosamine. (3R)-3-Hydroxytetradecanoyl-[acyl-carrier protein] + UDP-N-acetyl-alpha-D-glucosamine <=> Acyl-carrier protein + UDP-3-O-(3-hydroxytetradecanoyl)-N-acetylglucosamine (R04567, EC 2.3.1.129). Catalysed by UDP-N-acetylglucosamine acyltransferase: lpxA (ETAE_0749).
Step 2: UDP-3-O-(3-hydroxytetradecanoyl)-N-acetylglucosamine => UDP-3-O-(3-hydroxytetradecanoyl)-D-glucosamine. UDP-3-O-(3-hydroxytetradecanoyl)-N-acetylglucosamine + H2O <=> UDP-3-O-(3-hydroxytetradecanoyl)-D-glucosamine + Acetate (R04587, EC 3.5.1.108). Catalysed by UDP-3-O-[3-hydroxymyristoyl] N-acetylglucosamine deacetylase: lpxC (ETAE_0643).
Step 3: UDP-3-O-(3-hydroxytetradecanoyl)-D-glucosamine => UDP-2,3-bis(3-hydroxytetradecanoyl)glucosamine. UDP-3-O-(3-hydroxytetradecanoyl)-D-glucosamine + (3R)-3-Hydroxytetradecanoyl-[acyl-carrier protein] <=> UDP-2,3-bis(3-hydroxytetradecanoyl)glucosamine + Acyl-carrier protein (R04550, EC 2.3.1.191). Catalysed by UDP-3-O-[3-hydroxymyristoyl] glucosamine N-acyltransferase: lpxD (ETAE_0747).
Step 4: UDP-2,3-bis(3-hydroxytetradecanoyl)glucosamine => Lipid X. Reaction R04549. No gene is listed for this step.
Step 5: UDP-2,3-bis(3-hydroxytetradecanoyl)glucosamine + Lipid X => Lipid A disaccharide. UDP-2,3-bis(3-hydroxytetradecanoyl)glucosamine + Lipid X <=> UDP + Lipid A disaccharide (R04606, EC 2.4.1.182). Catalysed by lipid-A-disaccharide synthase: lpxB (ETAE_0750).
Step 6: Lipid A disaccharide => 2,3,2'3'-Tetrakis(3-hydroxytetradecanoyl)-D-glucosaminyl-1,6-beta-D-glucosamine 1,4'-bisphosphate. ATP + Lipid A disaccharide <=> ADP + 2,3,2'3'-Tetrakis(3-hydroxytetradecanoyl)-D-glucosaminyl-1,6-beta-D-glucosamine 1,4'-bisphosphate (R04657, EC 2.7.1.130). Catalysed by tetraacyldisaccharide 4'-kinase: lpxK (ETAE_2171).
Step 7: 2,3,2'3'-Tetrakis(3-hydroxytetradecanoyl)-D-glucosaminyl-1,6-beta-D-glucosamine 1,4'-bisphosphate => 3-Deoxy-D-manno-octulosonyl-lipid IV(A). 2,3,2'3'-Tetrakis(3-hydroxytetradecanoyl)-D-glucosaminyl-1,6-beta-D-glucosamine 1,4'-bisphosphate + CMP-3-deoxy-D-manno-octulosonate <=> 3-Deoxy-D-manno-octulosonyl-lipid IV(A) + CMP (R04658, EC 2.4.99.12). Catalysed by 3-deoxy-D-manno-octulosonic-acid transferase: waaA (ETAE_0072).
Step 8: 3-Deoxy-D-manno-octulosonyl-lipid IV(A) => KDO2-lipid IVA. 3-Deoxy-D-manno-octulosonyl-lipid IV(A) + CMP-3-deoxy-D-manno-octulosonate <=> KDO2-lipid IVA + CMP (R05074, EC 2.4.99.13). Catalysed by 3-deoxy-D-manno-octulosonic-acid transferase: waaA.
Step 9: KDO2-lipid IVA => Lauroyl-KDO2-lipid IV(A). Dodecanoyl-[acyl-carrier protein] + KDO2-lipid IVA <=> Lauroyl-KDO2-lipid IV(A) + Acyl-carrier protein (R05146, EC 2.3.1.241). Catalysed by Kdo2-lipid IVA lauroyltransferase/acyltransferase: htrB (ETAE_0468).
Step 10: Lauroyl-KDO2-lipid IV(A) => KDO2-lipid A. Tetradecanoyl-[acp] + Lauroyl-KDO2-lipid IV(A) <=> KDO2-lipid A + Acyl-carrier protein (R05075, EC 2.3.1.243). Catalysed by lauroyl-Kdo2-lipid IVA myristoyltransferase: msbB (ETAE_1445).

Further reactions:
1-Dephospho-KDO2-lipid A => 1-PEtN-KDO2-lipid A. Phosphatidylethanolamine + 1-Dephospho-KDO2-lipid A <=> Diacylglycerol + 1-PEtN-KDO2-lipid A (R12202, EC 2.7.8.43). Catalysed by lipid A ethanolaminephosphotransferase: ETAE_1218.
Undecaprenyl phosphate alpha-L-Ara4N + 2,3,2'3'-Tetrakis(3-hydroxytetradecanoyl)-D-glucosaminyl-1,6-beta-D-glucosamine 1,4'-bisphosphate => Lipid IIA. Undecaprenyl phosphate alpha-L-Ara4N + 2,3,2'3'-Tetrakis(3-hydroxytetradecanoyl)-D-glucosaminyl-1,6-beta-D-glucosamine 1,4'-bisphosphate <=> Lipid IIA + di-trans,poly-cis-Undecaprenyl phosphate (R09773, EC 2.4.2.43). Catalysed by 4-amino-4-deoxy-L-arabinose transferase: arnT (ETAE_1295).
Lipid IIA => Lipid IIB. Palmitoylphosphatidylcholine + Lipid IIA <=> 2-Acyl-sn-glycero-3-phosphocholine + Lipid IIB (R12206, EC 2.3.1.251). Catalysed by lipid IVA palmitoyltransferase: crcA (ETAE_2687).
2,3,2'3'-Tetrakis(3-hydroxytetradecanoyl)-D-glucosaminyl-1,6-beta-D-glucosamine 1,4'-bisphosphate => Lipid IVB. Palmitoylphosphatidylcholine + 2,3,2'3'-Tetrakis(3-hydroxytetradecanoyl)-D-glucosaminyl-1,6-beta-D-glucosamine 1,4'-bisphosphate <=> 2-Acyl-sn-glycero-3-phosphocholine + Lipid IVB (R12187, EC 2.3.1.251). Catalysed by lipid IVA palmitoyltransferase: crcA.
Undecaprenyl phosphate alpha-L-Ara4N + Lipid IVB => Lipid IIB. Undecaprenyl phosphate alpha-L-Ara4N + Lipid IVB <=> Lipid IIB + di-trans,poly-cis-Undecaprenyl phosphate (R12207, EC 2.4.2.43). Catalysed by 4-amino-4-deoxy-L-arabinose transferase: arnT.
Deacyl-lipid IVA => Deacyl-lipid IVB. Palmitoylphosphatidylcholine + Deacyl-lipid IVA <=> 2-Acyl-sn-glycero-3-phosphocholine + Deacyl-lipid IVB (R12200, EC 2.3.1.251). Catalysed by lipid IVA palmitoyltransferase: crcA.
KDO2-lipid IVA => (9Z)-Hexadec-9-enoyl-KDO2-lipid IV(A). Hexadecenoyl-[acyl-carrier protein] + KDO2-lipid IVA <=> (9Z)-Hexadec-9-enoyl-KDO2-lipid IV(A) + Acyl-carrier protein (R10906, EC 2.3.1.242). Catalysed by KDO2-lipid IV(A) palmitoleoyltransferase: ETAE_2920.
(9Z)-Hexadec-9-enoyl-KDO2-lipid IV(A) => Palmitoleoyl-myristoyl-KDO2-lipid A. Tetradecanoyl-[acp] + (9Z)-Hexadec-9-enoyl-KDO2-lipid IV(A) <=> Palmitoleoyl-myristoyl-KDO2-lipid A + Acyl-carrier protein (R12197, EC 2.3.1.243). Catalysed by lauroyl-Kdo2-lipid IVA myristoyltransferase: msbB.
Undecaprenyl phosphate alpha-L-Ara4N + KDO2-lipid A => alpha-Kdo-(2->4)-alpha-Kdo-(2->6)-[4-P-L-Ara4N]-lipid A. KDO2-lipid A + Undecaprenyl phosphate alpha-L-Ara4N <=> alpha-Kdo-(2->4)-alpha-Kdo-(2->6)-[4-P-L-Ara4N]-lipid A + di-trans,poly-cis-Undecaprenyl phosphate (R09781, EC 2.4.2.43). Catalysed by 4-amino-4-deoxy-L-arabinose transferase: arnT.
KDO2-lipid A => KDO2-lipid A 1-(2-aminoethyl diphosphate). Phosphatidylethanolamine + KDO2-lipid A <=> Diacylglycerol + KDO2-lipid A 1-(2-aminoethyl diphosphate) (R11555, EC 2.7.8.43). Catalysed by lipid A ethanolaminephosphotransferase: ETAE_1218.
KDO2-lipid A 1-(2-aminoethyl diphosphate) => KDO2-lipid A 1,4'-bis(2-aminoethyl diphosphate). Phosphatidylethanolamine + KDO2-lipid A 1-(2-aminoethyl diphosphate) <=> Diacylglycerol + KDO2-lipid A 1,4'-bis(2-aminoethyl diphosphate) (R11557, EC 2.7.8.43). Catalysed by lipid A ethanolaminephosphotransferase: ETAE_1218.
KDO2-lipid A => C16-KDO2-lipid A. Palmitoylphosphatidylcholine + KDO2-lipid A <=> 2-Acyl-sn-glycero-3-phosphocholine + C16-KDO2-lipid A (R12211, EC 2.3.1.251). Catalysed by lipid IVA palmitoyltransferase: crcA.
Octadecanoyl-[acyl-carrier protein] + H. pylori KDO2-lipid IVA <=> Stearoyl-KDO2-lipid IVA + Acyl-carrier protein (R12193, EC 2.3.1.-). Catalysed by Kdo2-lipid IVA lauroyltransferase/acyltransferase: htrB.
3-Deoxy-D-manno-octulosonyl-lipid IV(A) + CMP-3-deoxy-D-manno-octulosonate <=> Di[3-deoxy-D-manno-octulosonyl]-lipid IV(A) + CMP (R06285, EC 2.4.99.13). Catalysed by 3-deoxy-D-manno-octulosonic-acid transferase: waaA.

Other genes on the map:
waaC (ETAE_0081): ADP-heptose:LPS heptosyltransferase I [K02841; EC 2.4.99.23]
rfaF (ETAE_0082): ADP-heptose:LPS heptosyltransferase II [K02843; EC 2.4.99.24]
waaQ (ETAE_0075): heptosyl III transferase [K02849; EC 2.4.99.25]
wabG (ETAE_0074): glucuronic acid transferase [K02844; EC 2.4.1.-]

Compounds on the reference map, across all species:
UDP-N-acetyl-alpha-D-glucosamine; Acyl-carrier protein; 3-Deoxy-D-manno-octulosonate; Octadecanoyl-[acyl-carrier protein]; CMP-3-deoxy-D-manno-octulosonate; UDP-2,3-bis(3-hydroxytetradecanoyl)glucosamine; UDP-3-O-(3-hydroxytetradecanoyl)-N-acetylglucosamine; Lipid X; 2,3,2'3'-Tetrakis(3-hydroxytetradecanoyl)-D-glucosaminyl-1,6-beta-D-glucosamine 1,4'-bisphosphate; Lipid A disaccharide; Dodecanoyl-[acyl-carrier protein]; Tetradecanoyl-[acp]; UDP-3-O-(3-hydroxytetradecanoyl)-D-glucosamine; 3-Deoxy-D-manno-octulosonyl-lipid IV(A); KDO2-lipid IVA; KDO2-lipid A; Lauroyl-KDO2-lipid IV(A); ADP-L-glycero-beta-D-manno-heptose; Undecaprenyl phosphate alpha-L-Ara4N; 4-O-Phospho-alpha-Kdo-(2->6)-lipid IVA; Lipid IIA; alpha-Kdo-(2->4)-alpha-Kdo-(2->6)-[4-P-L-Ara4N]-lipid A; (9Z)-Hexadec-9-enoyl-KDO2-lipid IV(A); KDO2-lipid A 1-diphosphate; PEtN-KDO2-lipid A; KDO2-lipid A 1-(2-aminoethyl diphosphate); KDO2-lipid A 1,4'-bis(2-aminoethyl diphosphate); Lipid IVB; Deacyl-lipid IVB; Deacyl-lipid IVA; H. pylori KDO2-lipid A; Palmitoleoyl-myristoyl-KDO2-lipid A; 3'-O-Deacylated KDO2-lipid A; C16-KDO2-lipid A; 1-Dephospho-KDO2-lipid A; 1-PEtN-KDO2-lipid A; 1-PEtN-KDO-lipid A; 4'-Dephosphorylated 1-PEtN-KDO-lipid A; H. pylori KDO-lipid A; Stearoyl-KDO2-lipid IVA; Lipid IIB; (S)-2-Hydroxymyristate-modified lipid A; H. pylori KDO2-lipid IVA

Related pathways:
Amino sugar and nucleotide sugar metabolism; Biosynthesis of various nucleotide sugars
